Organism: Hordeum vulgare
Source: MapMan bin assignment (PLAZA 5.0)

Genes assigned to this bin (1):
- Horvu_MOREX_5H01G576500

MapMan bin: Cell cycle organisation > DNA replication > preinitiation > origin recognition complex > component ORC5
Identifier: 13.2.1.1.5
Parent bin: Cell cycle organisation > DNA replication > preinitiation > origin recognition complex
